Pathway: Amino sugar and nucleotide sugar metabolism - Pantoea ananatis PA13
KEGG pathway paq00520
Organism: Pantoea ananatis PA13 (Prokaryotes > Bacteria > Enterobacteria > Pantoea)
Derived from the reference map by orthology, which does not show that the pathway is active here.
Class: Metabolism > Glycan biosynthesis and metabolism

UDP-MurNAc biosynthesis, Fru-6P => UDP-MurNAc (module M00995, complete in this genome):
1. D-Fructose 6-phosphate => D-Glucosamine 6-phosphate. L-Glutamine + D-Fructose 6-phosphate <=> L-Glutamate + D-Glucosamine 6-phosphate (R00768, EC 2.6.1.16). Catalysed by glutamine---fructose-6-phosphate transaminase (isomerizing): PAGR_g0060.
2. D-Glucosamine 6-phosphate <=> alpha-D-Glucosamine 1-phosphate. alpha-D-Glucosamine 1-phosphate <=> D-Glucosamine 6-phosphate (R02060, EC 5.4.2.10). Catalysed by phosphoglucosamine mutase: PAGR_g3725.
3. alpha-D-Glucosamine 1-phosphate => N-Acetyl-alpha-D-glucosamine 1-phosphate. Acetyl-CoA + alpha-D-Glucosamine 1-phosphate <=> CoA + N-Acetyl-alpha-D-glucosamine 1-phosphate (R05332, EC 2.3.1.157). Catalysed by bifunctional UDP-N-acetylglucosamine pyrophosphorylase / glucosamine-1-phosphate N-acetyltransferase: PAGR_g0061.
4. N-Acetyl-alpha-D-glucosamine 1-phosphate => UDP-N-acetyl-alpha-D-glucosamine. UTP + N-Acetyl-alpha-D-glucosamine 1-phosphate <=> Diphosphate + UDP-N-acetyl-alpha-D-glucosamine (R00416, EC 2.7.7.23). Catalysed by bifunctional UDP-N-acetylglucosamine pyrophosphorylase / glucosamine-1-phosphate N-acetyltransferase: PAGR_g0061.
5. UDP-N-acetyl-alpha-D-glucosamine => UDP-N-acetyl-3-(1-carboxyvinyl)-D-glucosamine. Phosphoenolpyruvate + UDP-N-acetyl-alpha-D-glucosamine <=> UDP-N-acetyl-3-(1-carboxyvinyl)-D-glucosamine + Orthophosphate (R00660, EC 2.5.1.7). Catalysed by UDP-N-acetylglucosamine 1-carboxyvinyltransferase: PAGR_g3739.
6. UDP-N-acetyl-3-(1-carboxyvinyl)-D-glucosamine => UDP-N-acetylmuramate. UDP-N-acetylmuramate + NAD+ <=> UDP-N-acetyl-3-(1-carboxyvinyl)-D-glucosamine + NADH + H+ (R03191, EC 1.3.1.98). Catalysed by UDP-N-acetylmuramate dehydrogenase: PAGR_g4072. Alternatively: UDP-N-acetylmuramate + NADP+ <=> UDP-N-acetyl-3-(1-carboxyvinyl)-D-glucosamine + NADPH + H+ (R03192, EC 1.3.1.98). Catalysed by UDP-N-acetylmuramate dehydrogenase: PAGR_g4072.

UDP-Glc biosynthesis, Glc => UDP-Glc (module M00549, complete in this genome):
1. alpha-D-Glucose => alpha-D-Glucose 6-phosphate. ATP + alpha-D-Glucose <=> ADP + alpha-D-Glucose 6-phosphate (R01786, EC 2.7.1.2). Catalysed by glucokinase: PAGR_g1281. Alternatively: Polyphosphate + alpha-D-Glucose <=> Polyphosphate + alpha-D-Glucose 6-phosphate (R02189, EC 2.7.1.63). Catalysed by polyphosphate glucokinase: PAGR_p104.
2. alpha-D-Glucose 6-phosphate <=> D-Glucose 1-phosphate. D-Glucose 1-phosphate <=> alpha-D-Glucose 6-phosphate (R00959, EC 5.4.2.2). Catalysed by phosphoglucomutase: PAGR_g3003.
3. D-Glucose 1-phosphate <=> UDP-glucose. UTP + D-Glucose 1-phosphate <=> Diphosphate + UDP-glucose (R00289, EC 2.7.7.9). Catalysed by UTP--glucose-1-phosphate uridylyltransferase: PAGR_g1535, PAGR_g1999.

UDP-Gal biosynthesis, Gal => UDP-Gal (module M00554, complete in this genome):
1. alpha-D-Galactose => alpha-D-Galactose 1-phosphate. ATP + alpha-D-Galactose <=> ADP + alpha-D-Galactose 1-phosphate (R01092, EC 2.7.1.6). Catalysed by galactokinase: PAGR_g2957.
2. alpha-D-Galactose 1-phosphate <=> UDP-alpha-D-galactose. UDP-glucose + alpha-D-Galactose 1-phosphate <=> D-Glucose 1-phosphate + UDP-alpha-D-galactose (R00955, EC 2.7.7.12). Catalysed by UDPglucose--hexose-1-phosphate uridylyltransferase: PAGR_g2956.

UDP-GlcA/GalA biosynthesis, UDP-Glc => UDP-GlcA => UDP-GalA (module M00999, complete in this genome):
1. UDP-glucose => UDP-glucuronate. UDP-glucose + H2O + 2 NAD+ <=> UDP-glucuronate + 2 NADH + 2 H+ (R00286, EC 1.1.1.22). Catalysed by UDPglucose 6-dehydrogenase: PAGR_g2000.
2. UDP-glucuronate <=> UDP-D-galacturonate (R01385, EC 5.1.3.6). Catalysed by UDP-glucuronate 4-epimerase: PAGR_g2001.

Further reactions:
1,6-Anhydro-N-acetyl-beta-muramate => N-Acetylmuramic acid 6-phosphate. ATP + 1,6-Anhydro-N-acetyl-beta-muramate + H2O <=> ADP + N-Acetylmuramic acid 6-phosphate (R12755, EC 2.7.1.170). Catalysed by anhydro-N-acetylmuramic acid kinase: PAGR_g2364.
D-Fructose 6-phosphate <=> D-Mannose 6-phosphate. D-Mannose 6-phosphate <=> D-Fructose 6-phosphate (R00772, EC 5.3.1.8). Catalysed by mannose-6-phosphate isomerase: PAGR_g2278.
UDP-glucose <=> UDP-alpha-D-galactose (R00291, EC 5.1.3.2). Catalysed by UDP-glucose 4-epimerase: PAGR_g0139, PAGR_g1536.
D-Glucosamine 6-phosphate => D-Fructose 6-phosphate. D-Glucosamine 6-phosphate + H2O <=> D-Fructose 6-phosphate + Ammonia (R00765, EC 3.5.99.6). Catalysed by glucosamine-6-phosphate deaminase: PAGR_g3012.
UDP-N-acetyl-alpha-D-glucosamine <=> UDP-N-acetyl-D-mannosamine (R00420, EC 5.1.3.14). Catalysed by UDP-N-acetylglucosamine 2-epimerase (non-hydrolysing): PAGR_g4127.
N-Acetyl-D-glucosamine 6-phosphate => D-Glucosamine 6-phosphate. N-Acetyl-D-glucosamine 6-phosphate + H2O <=> D-Glucosamine 6-phosphate + Acetate (R02059, EC 3.5.1.25). Catalysed by N-acetylglucosamine-6-phosphate deacetylase: PAGR_g3013.
N-Acetyl-D-glucosamine => N-Acetyl-D-glucosamine 6-phosphate. Protein N(pi)-phospho-L-histidine + N-Acetyl-D-glucosamine <=> Protein histidine + N-Acetyl-D-glucosamine 6-phosphate (R05199, EC 2.7.1.193). Catalysed by sugar PTS system EIIA component: PAGR_g1259; N-acetylglucosamine PTS system EIICBA or EIICB component: PAGR_g3011.
D-Glucosamine => D-Glucosamine 6-phosphate. ATP + D-Glucosamine <=> ADP + D-Glucosamine 6-phosphate (R01961, EC 2.7.1.8). Catalysed by glucosamine kinase: PAGR_g3959.
Chitobiose => N-Acetyl-D-glucosamine. Chitobiose + H2O <=> 2 N-Acetyl-D-glucosamine (R00022, EC 3.2.1.52). Catalysed by beta-N-acetylhexosaminidase: PAGR_g2649; hexosaminidase: PAGR_g3703.
N-Acetylmuramic acid 6-phosphate <=> N-Acetyl-D-glucosamine 6-phosphate. (R)-Lactate + N-Acetyl-D-glucosamine 6-phosphate <=> N-Acetylmuramic acid 6-phosphate + H2O (R08555, EC 4.2.1.126). Catalysed by N-acetylmuramic acid 6-phosphate etherase: PAGR_g3981.
N-Acetylmuramate => N-Acetylmuramic acid 6-phosphate. N-Acetylmuramate + Protein N(pi)-phospho-L-histidine <=> N-Acetylmuramic acid 6-phosphate + Protein histidine (R08559, EC 2.7.1.192). Catalysed by sugar PTS system EIIA component: PAGR_g1259; N-acetylmuramic acid PTS system EIICB component: PAGR_g3980.
alpha-D-Glucose 6-phosphate <=> beta-D-Fructose 6-phosphate (R02740, EC 5.3.1.9). Catalysed by glucose-6-phosphate isomerase: PAGR_g4029.
alpha-D-Glucose 6-phosphate <=> D-Fructose 6-phosphate (R13199, EC 5.3.1.9). Catalysed by glucose-6-phosphate isomerase: PAGR_g4029.
D-Glucose 1-phosphate <=> ADP-glucose. ATP + D-Glucose 1-phosphate <=> Diphosphate + ADP-glucose (R00948, EC 2.7.7.27). Catalysed by glucose-1-phosphate adenylyltransferase: PAGR_g0335.
D-Glucose 1-phosphate => dTDP-glucose. dTTP + D-Glucose 1-phosphate <=> Diphosphate + dTDP-glucose (R02328, EC 2.7.7.24). Catalysed by glucose-1-phosphate thymidylyltransferase: PAGR_g1540.
Arabinan => L-Arabinose. Arabinan + H2O <=> Arabinan + L-Arabinose (R01762, EC 3.2.1.55). Catalysed by alpha-L-arabinofuranosidase: PAGR_g1435.
D-Mannose => D-Mannose 6-phosphate. Protein N(pi)-phospho-L-histidine + D-Mannose <=> Protein histidine + D-Mannose 6-phosphate (R02630, EC 2.7.1.191). Catalysed by mannose PTS system EIIAB component: PAGR_g1950; mannose PTS system EIIC component: PAGR_g1949; mannose PTS system EIID component: PAGR_g1948.
D-Fructose => D-Fructose 6-phosphate. ATP + D-Fructose <=> ADP + D-Fructose 6-phosphate (R00760, EC 2.7.1.4). Catalysed by fructokinase: PAGR_g3256, PAGR_g3946.
D-Glucose => alpha-D-Glucose 6-phosphate. Protein N(pi)-phospho-L-histidine + D-Glucose <=> Protein histidine + alpha-D-Glucose 6-phosphate (R02738, EC 2.7.1.199). Catalysed by sugar PTS system EIIA component: PAGR_g1259; glucose PTS system EIICB or EIICBA component: PAGR_g2655; maltose/glucose PTS system EIICB component: PAGR_g2057; glucose PTS system EIICBA or EIICB component: PAGR_g0741.

Compounds on the reference map, across all species:
UDP-glucose; D-Glucose; UDP-N-acetyl-alpha-D-glucosamine; UDP-alpha-D-galactose; D-Fructose 6-phosphate; D-Fructose; GDP-mannose; D-Glucose 1-phosphate; N-Acetyl-D-glucosamine; D-Mannose; UDP-glucuronate; D-Xylose; UDP-D-xylose; D-Glucuronate; UDP-N-acetyl-D-galactosamine; D-Arabinose; L-Arabinose; alpha-D-Glucose; D-Mannose 6-phosphate; GDP-L-fucose; D-Glucosamine; D-Galacturonate; D-Glucosamine 6-phosphate; N-Acetyl-D-glucosamine 6-phosphate; GDP-glucose; alpha-D-Galactose 1-phosphate; Chitin; ADP-glucose; CDP-glucose; UDP-D-galacturonate; D-Mannose 1-phosphate; N-Acetyl-D-mannosamine; alpha-D-Glucose 6-phosphate; Pectin; Chitosan; dTDP-glucose; UDP-L-arabinose; GDP-D-mannuronate; alpha-D-Galactose; L-Fucose; UDP-N-acetylmuramate; N-Acetyl-D-galactosamine; UDP-N-acetyl-D-mannosamine; UDP-apiose; Chitobiose; D-Galactosamine; GDP-L-galactose; 1,4-beta-D-Xylan; Arabinan; N-Acetylmuramate; L-Fucose 1-phosphate; UDP-alpha-D-galactofuranose; alpha-D-Xylose 1-phosphate; beta-L-Arabinose 1-phosphate; 1-Phospho-alpha-D-galacturonate; N-Acetyl-D-mannosamine 6-phosphate; N-Acetyl-alpha-D-glucosamine 1-phosphate; UDP-N-acetyl-3-(1-carboxyvinyl)-D-glucosamine; D-Glucuronate 1-phosphate; D-Glucosaminide; alpha-D-Glucosamine 1-phosphate; N-Acetyl-D-galactosamine 6-phosphate; D-Galactosamine 6-phosphate; UDP-6-sulfoquinovose; GDP-L-gulose; alpha-D-Arabinopyranose 1-phosphate; N-Acetylmuramic acid 6-phosphate; GDP-D-arabinopyranose; N-Acetyl-alpha-D-galactosamine 1-phosphate; UDP-L-arabinofuranose; 1,6-Anhydro-N-acetyl-beta-muramate; N-Acetylmuramic acid alpha-1-phosphate; alpha-D-Galactosamine 1-phosphate

Modules complete in this genome:
UDP-Glc biosynthesis, Glc => UDP-Glc (M00549)
UDP-Gal biosynthesis, Gal => UDP-Gal (M00554)
UDP-GlcNAc biosynthesis, prokaryotes, Fru-6P => UDP-GlcNAc (M00909)
UDP-MurNAc biosynthesis, Fru-6P => UDP-MurNAc (M00995)
UDP-GlcA/GalA biosynthesis, UDP-Glc => UDP-GlcA => UDP-GalA (M00999)

Related pathways:
Glycolysis / Gluconeogenesis; Pentose and glucuronate interconversions; Fructose and mannose metabolism; Galactose metabolism; Ascorbate and aldarate metabolism; Starch and sucrose metabolism; Streptomycin biosynthesis; Polyketide sugar unit biosynthesis; Acarbose and validamycin biosynthesis; Lipopolysaccharide biosynthesis; Biosynthesis of various nucleotide sugars; Peptidoglycan biosynthesis
